Protein homeostasis > protein quality control > ER Quality Control (ERQC) machinery > calnexin/calreticulin chaperone system > CNX-CRT cycle > lectin chaperone (CNX)
Petunia axillaris, MapMan bin assignment (PLAZA 5.0)

Identifier: 19.1.1.1.1.1
Parent bin: Protein homeostasis > protein quality control > ER Quality Control (ERQC) machinery > calnexin/calreticulin chaperone system > CNX-CRT cycle

Genes assigned to this bin (2):
- Peaxi162Scf00207g00250
- Peaxi162Scf00314g00733
